Cell division > plastid division > thylakoid organisation > thylakoid biogenesis factor (CPSFL1)
Spirodela polyrhiza, MapMan bin assignment (MapMan store resource 545)

Identifier: 13.5.3.6
Parent bin: Cell division > plastid division > thylakoid organisation

Genes assigned to this bin (1):
- spipo19g0017600
